Organism: Micromonospora craniellae. Proteins placed by automatic annotation (unreviewed entries).

Sub-pathway: D-glyceraldehyde 3-phosphate and beta-D-fructose 6-phosphate from D-ribose 5-phosphate and D-xylulose 5-phosphate (non-oxidative stage)
Step 2 of 3: transaldolase (EC 2.2.1.2). Genes: tal (D0Q02_07120, A0A372G2Y7)
  D-sedoheptulose 7-phosphate + D-glyceraldehyde 3-phosphate = D-erythrose 4-phosphate + beta-D-fructose 6-phosphate [RHEA:17053]

Sub-pathway: D-ribulose 5-phosphate from D-glucose 6-phosphate (oxidative stage)
Step 1 of 3: glucose-6-phosphate dehydrogenase (NADP(+)) (EC 1.1.1.49); glucose-6-phosphate dehydrogenase [NAD(P)(+)] (EC 1.1.1.363). Genes: zwf (D0Q02_07110, A0A372G3I5)
  D-glucose 6-phosphate + NADP(+) = 6-phospho-D-glucono-1,5-lactone + NADPH + H(+) [RHEA:15841]
Step 2 of 3: 6-phosphogluconolactonase (EC 3.1.1.31). Genes: pgl (D0Q02_07100, A0A372G346)
  6-phospho-D-glucono-1,5-lactone + H2O = 6-phospho-D-gluconate + H(+) [RHEA:12556]
Step 3 of 3: phosphogluconate dehydrogenase (NADP(+)-dependent, decarboxylating) (EC 1.1.1.44). Genes: D0Q02_19665 (A0A372FVR0)
  6-phospho-D-gluconate + NADP(+) = D-ribulose 5-phosphate + CO2 + NADPH [RHEA:10116]

Pathway: pentose phosphate pathway (carbohydrate degradation) in Micromonospora craniellae.
